Organism: Paenibacillus stellifer. Proteins placed by automatic annotation (unreviewed entries).

Member: tRNA (guanine(46)-N(7))-methyltransferase (EC 2.1.1.33). Genes: trmB (PSTEL_07355, A0A089LUR8)
  guanosine(46) in tRNA + S-adenosyl-L-methionine = N(7)-methylguanosine(46) in tRNA + S-adenosyl-L-homocysteine [RHEA:42708]

Pathway: N(7)-methylguanine-tRNA biosynthesis (trna modification) in Paenibacillus stellifer.
